Organism: Thioclava indica. Proteins placed by automatic annotation (unreviewed entries).

Sub-pathway: acetyl-CoA from acetate
Step 1 of 2: acetate kinase (EC 2.7.2.1). Genes: ackA (DT23_03270, A0A074JVL7), ackA (DT23_18165, A0A074JZH6)
  acetate + ATP = acetyl phosphate + ADP [RHEA:11352]

Pathway: acetyl-CoA biosynthesis (metabolic intermediate biosynthesis) in Thioclava indica.
